Organism: Sisymbrium irio
Source: PlantRegMap
Method: promoter scan with the factor's binding motif, no further support

Genes with the motif in their promoter (245):
676695618, 676696052, 676699244, 676699534, 676699694, 676700478, 676700682, 676700818, 676701024, 676701118, 676701824, 676702658, 676702728, 676703348, 676703534, 676703744, 676704602, 676705306, 676705392, 676705676, 676705830, 676705912, 676706726, 676706874, 676706964,
676707508, 676707650, 676707668, 676708430, 676708796, 676708856, 676709212, 676709540, 676709768, 676710482, 676710492, 676711068, 676712110, 676712482, 676712870, 676713108, 676713258, 676713830, 676714044, 676714936, 676714940, 676715106, 676715336, 676716042, 676716442,
676716562, 676717248, 676717252, 676717796, 676717992, 676719084, 676719458, 676719938, 676720464, 676721212, 676721306, 676721882, 676722608, 676722894, 676722976, 676723096, 676723224, 676723306, 676723314, 676723724, 676723872, 676723922, 676724092, 676724642, 676725042,
676725062, 676725326, 676725512, 676725748, 676725832, 676725906, 676725908, 676726014, 676726042, 676726060, 676726320, 676726378, 676726560, 676726588, 676728350, 676728990, 676729582, 676729842, 676730054, 676730396, 676730708, 676730818, 676731472, 676732200, 676732334,
676732552, 676732596, 676732726, 676734018, 676734794, 676734948, 676735560, 676736062, 676736228, 676736872, 676737064, 676737108, 676737182, 676737628, 676737882, 676737984, 676738480, 676738644, 676740866, 676740884, 676741264, 676741266, 676741318, 676742402, 676742450,
676742644, 676742662, 676743646, 676744894, 676745254, 676746210, 676746530, 676747384, 676747644, 676747810, 676747954, 676748114, 676748742, 676749564, 676749572, 676749596, 676749842, 676751136, 676751170, 676751658, 676751660, 676751768, 676752252, 676752346, 676752660,
676752680, 676752834, 676752850, 676752910, 676753594, 676754034, 676754442, 676754458, 676754938, 676755456, 676756236, 676756238, 676756488, 676756494, 676756714, 676757486, 676757664, 676759516, 676759822, 676760618, 676761392, 676762298, 676763096, 676763158, 676763676,
676764042, 676764088, 676764180, 676764742, 676765478, 676765624, 676765678, 676765938, 676766426, 676766542, 676766764, 676769442, 676769488, 676769518, 676769762, 676770222, 676770610, 676770670, 676771664, 676771868, 676772164, 676772316, 676772454, 676773642, 676773918,
676774308, 676775504, 676775974, 676776152, 676776366, 676776420, 676776752, 676777864, 676778172, 676778228, 676778422, 676778704, 676780876, 676780978, 676781162, 676781280, 676781636, 676781654, 676782482, 676783716, 676784468, 676784612, 676785236, 676786446, 676787998,
676788358, 676788380, 676788882, 676789084, 676789282, 676789370, 676789374, 676790200, 676790302, 676790400, 676790682, 676791162, 676791390, 676791412, 676792512, 676792756, 676792912, 676794064, 676794112, 676794954

Regulon: 676752474 targets
